# Progressive Familial Intrahepatic Cholestasis 11

Organism: Mus musculus
Source: Rat Genome Database disease ontology annotations
Evidence codes: ISO sequence orthology

A progressive familial intrahepatic cholestasis caused by homozygous mutation in the SEMA7A gene on chromosome 15q24.

Genes annotated directly (1):
- Sema7a (sema domain, immunoglobulin domain (Ig), and GPI membrane anchor, (semaphorin) 7A): ISO from ClinVar; ISO from OMIM

Identifier: DOID:9008279
Synonyms: PFIC11
Parent terms: is a progressive familial intrahepatic cholestasis
